# beta-Alanine metabolism - Streptomyces alboniger
KEGG pathway salw00410
Organism: Streptomyces alboniger (Prokaryotes > Bacteria > Actinomycetota > Streptomyces)
Derived from the reference map by orthology, which does not show that the pathway is active here.
Class: Metabolism > Metabolism of other amino acids

## Reactions
  Propenoyl-CoA <=> 3-Hydroxypropionyl-CoA. 3-Hydroxypropionyl-CoA <=> Propenoyl-CoA + H2O (R03045, EC 4.2.1.17). Catalysed by enoyl-CoA hydratase: CP975_25010; 3-hydroxyacyl-CoA dehydrogenase / enoyl-CoA hydratase / 3-hydroxybutyryl-CoA epimerase: CP975_31080.
  3-Oxopropanoate => Acetyl-CoA. 3-Oxopropanoate + CoA + NAD+ <=> Acetyl-CoA + CO2 + NADH + H+ (R00705, EC 1.2.1.18, 1.2.1.27). Catalysed by malonate-semialdehyde dehydrogenase (acetylating) / methylmalonate-semialdehyde dehydrogenase: mmsA (CP975_12295).
  3-Oxopropanoate => Acetyl-CoA. 3-Oxopropanoate + CoA + NADP+ <=> Acetyl-CoA + CO2 + NADPH + H+ (R00706, EC 1.2.1.18). Catalysed by malonate-semialdehyde dehydrogenase (acetylating) / methylmalonate-semialdehyde dehydrogenase: mmsA.
  beta-Alanine <=> 3-Oxopropanoate. beta-Alanine + 2-Oxoglutarate <=> 3-Oxopropanoate + L-Glutamate (R00908, EC 2.6.1.19, 2.6.1.55). Catalysed by 4-aminobutyrate aminotransferase: CP975_29780; 4-aminobutyrate aminotransferase / (S)-3-amino-2-methylpropionate transaminase / 5-aminovalerate transaminase: gabT (CP975_26195); taurine---2-oxoglutarate transaminase: CP975_18685.
  beta-Alanine => Pantothenate. ATP + (R)-Pantoate + beta-Alanine <=> AMP + Diphosphate + Pantothenate (R02473, EC 6.3.2.1). Catalysed by pantoate--beta-alanine ligase: CP975_19770.
  L-Aspartate => beta-Alanine. L-Aspartate <=> beta-Alanine + CO2 (R00489, EC 4.1.1.11). Catalysed by aspartate 1-decarboxylase: CP975_31715, CP975_33360.
  5,6-Dihydrouracil <=> 3-Ureidopropionate. 5,6-Dihydrouracil + H2O <=> 3-Ureidopropionate (R02269, EC 3.5.2.2). Catalysed by dihydropyrimidinase: hydA (CP975_29785).
  3-Ureidopropionate <=> beta-Alanine. 3-Ureidopropionate + H2O <=> beta-Alanine + CO2 + Ammonia (R00905, EC 3.5.1.6). Catalysed by beta-ureidopropionase: CP975_29775; beta-ureidopropionase / N-carbamoyl-L-amino-acid hydrolase: CP975_14070.
  3-Aminopropanal => beta-Alanine. 3-Aminopropanal + NAD+ + H2O <=> beta-Alanine + NADH + H+ (R00904, EC 1.2.1.3). Catalysed by aldehyde dehydrogenase (NAD+): CP975_02230, CP975_06875, CP975_10410, CP975_19585, CP975_22020, CP975_33365.
  4-Aminobutyraldehyde => 4-Aminobutanoate. 4-Aminobutyraldehyde + NAD+ + H2O <=> 4-Aminobutanoate + NADH + H+ (R02549, EC 1.2.1.3). Catalysed by aldehyde dehydrogenase (NAD+): CP975_02230, CP975_06875, CP975_10410, CP975_19585, CP975_22020, CP975_33365.
  1,3-Diaminopropane => 3-Aminopropanal. 1,3-Diaminopropane + Oxygen + H2O <=> 3-Aminopropanal + Ammonia + Hydrogen peroxide (R03139, EC 1.4.3.21). Catalysed by primary-amine oxidase: CP975_28445.
